# RNA degradation - Formica exsecta (narrow-headed ant)
KEGG pathway fex03018
Organism: Formica exsecta (narrow-headed ant) (Eukaryotes > Animals > Insects > Hymenoptera)
Genes are placed on KEGG's reference pathway by orthology. The organism may not use every step.
Class: Genetic Information Processing > Folding, sorting and degradation

The correct processing, quality control and turnover of cellular RNA molecules are critical to many aspects in the expression of genetic information. In eukaryotes, two major pathways of mRNA decay exist and both pathways are initiated by poly(A) shortening of the mRNA. In the 5' to 3' pathway, this is followed by decapping which then permits the 5' to 3' exonucleolytic degradation of transcripts. In the 3' to 5' pathway, the exosome, a large multisubunit complex, plays a key role. The exosome exists in archaeal cells, too. In bacteria, endoribonuclease E, a key enzyme involved in RNA decay and processing, organizes a protein complex called degradosome. RNase E or R interacts with the phosphate-dependent exoribonuclease polynucleotide phosphorylase, DEAD-box helicases, and additional factors in the RNA-degrading complex.

## Interactions and regulation (reference wiring, genes placed by orthology)
- Key: -> activation, -| inhibition, => induced expression, =| repressed expression, --- binding, -+- dissociation, ..> indirect effect, -/- lost interaction, ... state change.
- 115246185 [PAN2] --- 115236271 [PAN3]/115236344 [PAN3]
- pAbp --- Tob/115233087 [TOB]/115239467 [TOB]
- pAbp -> 115236271 [PAN3]/115236344 [PAN3] (binding/association)
- pAbp -> Pop2

## Genes
- Dcps (115238894): LOW QUALITY PROTEIN: m7GpppX diphosphatase [K12584; EC 3.6.1.59]
- Naam (115235242): uncharacterized protein LOC115235242 [K03679]
- Rrp40 (115233545): exosome complex component RRP40 [K03681]
- 115238200: exosome complex component RRP43-like isoform X1 [K12586]
- 115233442: exosome complex component MTR3-like [K12587]
- Rrp42 (115240767): exosome complex exonuclease RRP42 [K12589]
- Ski6 (115243724): exosome complex component RRP41 [K11600]
- 115234419: exosome complex component RRP46-like isoform X1 [K12590]
- 115234489: exosome complex component RRP46-like [K12590]
- Rrp45 (115236759): exosome complex component RRP45 isoform X1 [K03678]
- Rrp6 (115241675): exosome component 10 [K12591; EC 3.1.13.-]
- 115236448: nuclear nucleic acid-binding protein C1D-like [K12592]
- Mpp6 (115243380): M-phase phosphoprotein 6 [K12593]
- 115237721: terminal nucleotidyltransferase 4A-like [K03514; EC 2.7.7.19]
- Mtr4 (115246028): exosome RNA helicase MTR4 [K12598; EC 5.6.2.6]
- 115240620: helicase SKI2W-like [K12599; EC 5.6.2.6]
- 115235057: tetratricopeptide repeat protein 37 [K12600]
- 115236535: WD repeat-containing protein 61 [K12602]
- twin (115238877): LOW QUALITY PROTEIN: CCR4-NOT transcription complex subunit 6-like [K12603; EC 3.1.13.4]
- Not1 (115239227): CCR4-NOT transcription complex subunit 1 isoform X1 [K12604]
- 115240743: CCR4-NOT transcription complex subunit 2 [K12605]
- Not3 (115236193): CCR4-NOT transcription complex subunit 3 isoform X1 [K12580]
- Cnot4 (115238955): alpha-protein kinase 1 isoform X1 [K10643; EC 2.3.2.27]
- Pop2 (115239274): CCR4-NOT transcription complex subunit 7 isoform X1 [K12581]
- Rcd-1 (115242723): CCR4-NOT transcription complex subunit 9 [K12606]
- Not10 (115237656): CCR4-NOT transcription complex subunit 10 [K12607]
- 115242052: ATP-dependent DNA/RNA helicase DHX36-like [K14442; EC 5.6.2.6]
- 115245453: ATP-dependent DNA/RNA helicase DHX36-like isoform X1 [K14442; EC 5.6.2.6]
- 115236729: pre-piRNA 3'-exonuclease trimmer-like isoform X1 [K01148; EC 3.1.13.4]
- 115245728: poly(A)-specific ribonuclease PARN-like [K01148; EC 3.1.13.4]
- 115233087: protein BTG2-like [K14443]
- Tob (115237627): protein Tob1 [K14443]
- 115239467: protein BTG4-like [K14443]
- pAbp (115245181): polyadenylate-binding protein 4-like [K13126]
- 115246185: PAN2-PAN3 deadenylation complex catalytic subunit PAN2-like [K12571; EC 3.1.13.4]
- 115236271: PAN2-PAN3 deadenylation complex subunit PAN3-like [K12572]
- 115236344: LOW QUALITY PROTEIN: PAN2-PAN3 deadenylation complex subunit PAN3-like [K12572]
- DCP1 (115236972): mRNA-decapping enzyme 1A [K12611; EC 3.-.-.-]
- me31B (115238915): ATP-dependent RNA helicase me31b [K12614; EC 5.6.2.7]
- Edc3 (115239536): enhancer of mRNA-decapping protein 3 [K12615]
- Ge-1 (115239342): enhancer of mRNA-decapping protein 4 [K12616]
- 115245905: protein PAT1 homolog 1-like [K12617]
- pcm (115236182): 5'-3' exoribonuclease 1 isoform X1 [K12618; EC 3.1.13.-]
- Rat1 (115237769): 5'-3' exoribonuclease 2 homolog [K12619; EC 3.1.13.-]
- LSm1 (115244944): U6 snRNA-associated Sm-like protein LSm1 [K12620]
- 115233987: U6 snRNA-associated Sm-like protein LSm2 [K12621]
- LSm3 (115233569): sm-like protein LSM3A [K12622]
- 115233411: U6 snRNA-associated Sm-like protein LSm4 [K12623]
- 115238494: U6 snRNA-associated Sm-like protein LSm5 [K12624]
- 115241237: U6 snRNA-associated Sm-like protein LSm6 [K12625]
- LSm7 (115243951): U6 snRNA-associated Sm-like protein LSm7 isoform X1 [K12626]
- 115240606: U6 snRNA-associated Sm-like protein LSm8 [K12627]
- Eno (115239212): enolase [K01689; EC 4.2.1.11]
- 115244287: enolase-like [K01689; EC 4.2.1.11]
- PNPase (115241338): polyribonucleotide nucleotidyltransferase 1, mitochondrial [K00962; EC 2.7.7.8]
- Pfk (115239812): ATP-dependent 6-phosphofructokinase isoform X1 [K00850; EC 2.7.1.11]
- Hsc70-5 (115241447): heat shock 70 kDa protein cognate 5 [K04043]
- 115244541: heat shock protein 60A-like [K04077; EC 5.6.1.7]
